Organism: Brassica napus
Source: MapMan bin assignment (PLAZA 5.0)

Catalytic component CDKA (5):
A01p25230, C08p23780, C03p66070, A06p18940, C01p31500

Catalytic component CDKB (7):
A07p15380, C06p50800, A03p21460, A04p05600, C03p25370, C07p22690, C04p38330

Catalytic component CDKC (8):
C03p61210, C09p67150, A06p31760, A10p27300, A02p43590, A01p31380, C02p63710, C01p39970

Catalytic component CDKD (8):
C08p18320 A08p30590 C06p47790 C08p43560 A07p33580 A09p60120 C06p40130 A07p39550

Catalytic component CDKE (2):
A09p08370, C09p09450

Catalytic component CDKF (2):
A01p08990, C01p10530

Catalytic component CDKG (6):
A06p27720, A02p42660, C02p62600, A07p34110, C06p42670, C03p66240

Scaffolding component CKS (4):
A04p21230, A08p17020, C03p85930, C04p57080

MapMan bin: Cell cycle organisation > cell cycle control > cyclin-dependent regulation > cyclin-dependent protein kinase complex
Identifier: 13.1.1.2
Parent bin: Cell cycle organisation > cell cycle control > cyclin-dependent regulation
Child terms with annotated genes: Cell cycle organisation > cell cycle control > cyclin-dependent regulation > cyclin-dependent protein kinase complex > catalytic component CDKA (5); Cell cycle organisation > cell cycle control > cyclin-dependent regulation > cyclin-dependent protein kinase complex > catalytic component CDKB (7); Cell cycle organisation > cell cycle control > cyclin-dependent regulation > cyclin-dependent protein kinase complex > catalytic component CDKC (8); Cell cycle organisation > cell cycle control > cyclin-dependent regulation > cyclin-dependent protein kinase complex > catalytic component CDKD (8); Cell cycle organisation > cell cycle control > cyclin-dependent regulation > cyclin-dependent protein kinase complex > catalytic component CDKE (2); Cell cycle organisation > cell cycle control > cyclin-dependent regulation > cyclin-dependent protein kinase complex > catalytic component CDKF (2); Cell cycle organisation > cell cycle control > cyclin-dependent regulation > cyclin-dependent protein kinase complex > catalytic component CDKG (6); Cell cycle organisation > cell cycle control > cyclin-dependent regulation > cyclin-dependent protein kinase complex > scaffolding component CKS (4)
